Glyoxylate cycle in Lipomyces starkeyi NRRL Y-11557

Class: Carbohydrate metabolism. Proteins placed by automatic annotation (unreviewed entries).

Sub-pathway: (S)-malate from isocitrate
Step 2 of 2: malate synthase (EC 2.3.3.9). Genes: LIPSTDRAFT_73436 (A0A1E3Q1Y0)
  glyoxylate + acetyl-CoA + H2O = (S)-malate + CoA + H(+) [RHEA:18181]
